Organism: Candidatus Blochmanniella floridana. Proteins placed by automatic annotation (unreviewed entries).

Sub-pathway: D-glyceraldehyde 3-phosphate and glycerone phosphate from D-glucose
Step 4 of 4: fructose-bisphosphate aldolase (EC 4.1.2.13). Genes: fba (Bfl255, Q7VRG2)
  beta-D-fructose 1,6-bisphosphate = D-glyceraldehyde 3-phosphate + dihydroxyacetone phosphate [RHEA:14729]

Sub-pathway: pyruvate from D-glyceraldehyde 3-phosphate
Step 5 of 5: pyruvate kinase (EC 2.7.1.40). Genes: pykA (Bfl450, Q7VQY0)
  pyruvate + ATP = phosphoenolpyruvate + ADP + H(+) [RHEA:18157]

Pathway: glycolysis (carbohydrate degradation) in Candidatus Blochmanniella floridana.
